# Chloroalkane and chloroalkene degradation - Parageobacillus sp. KH3-4
KEGG pathway parg00625
Organism: Parageobacillus sp. KH3-4 (Prokaryotes > Bacteria > Bacilli > Parageobacillus)
Genes are placed on KEGG's reference pathway by orthology. The organism may not use every step.
Class: Metabolism > Xenobiotics biodegradation and metabolism

Reactions
* Chloroacetaldehyde => Chloroacetic acid. Chloroacetaldehyde + NAD+ + H2O <=> Chloroacetic acid + NADH + H+ (R05286, EC 1.2.1.3). Catalysed by aldehyde dehydrogenase (NAD+): dhaS (PspKH34_14240), aldY_1 (PspKH34_15120), aldY_2 (PspKH34_19620).
* Chloroacetic acid => Glycolate. Chloroacetic acid + H2O <=> Glycolate + Hydrochloric acid (R05287, EC 3.8.1.2). Catalysed by 2-haloacid dehalogenase: dheII (PspKH34_18260).
* trans-3-Chloro-2-propene-1-ol => trans-3-Chloroallyl aldehyde. trans-3-Chloro-2-propene-1-ol + NAD+ <=> trans-3-Chloroallyl aldehyde + NADH + H+ (R05233, EC 1.1.1.1). Catalysed by acetaldehyde dehydrogenase / alcohol dehydrogenase: PspKH34_37590; alcohol dehydrogenase, propanol-preferring: PspKH34_36870.
* trans-3-Chloroallyl aldehyde => trans-3-Chloroacrylic acid. trans-3-Chloroallyl aldehyde + H2O <=> trans-3-Chloroacrylic acid + 2 H+ (R05237, EC 1.2.1.3). Catalysed by aldehyde dehydrogenase (NAD+): dhaS, aldY_1, aldY_2.
* cis-3-Chloro-2-propene-1-ol => cis-3-Chloroallyl aldehyde. cis-3-Chloro-2-propene-1-ol + NAD+ <=> cis-3-Chloroallyl aldehyde + NADH + H+ (R05234, EC 1.1.1.1). Catalysed by acetaldehyde dehydrogenase / alcohol dehydrogenase: PspKH34_37590; alcohol dehydrogenase, propanol-preferring: PspKH34_36870.
* cis-3-Chloroallyl aldehyde => cis-3-Chloroacrylic acid. cis-3-Chloroallyl aldehyde + H2O <=> cis-3-Chloroacrylic acid + 2 H+ (R05238, EC 1.2.1.3). Catalysed by aldehyde dehydrogenase (NAD+): dhaS, aldY_1, aldY_2.
